Organism: Rattus norvegicus (translated from human by orthology)
Modification: phosphorylation
Evidence: text mining, prediction, high-throughput screens or automatic expansion of pathway diagrams; not curated as such by hand; the effect may be indirect

Proteins and sites reported downstream:
Med17: Ser53 [REACH; PMID 28223413]

Upstream protein: A6JNB4